Glycerol degradation via glycerol kinase pathway in Duganella guangzhouensis

Class: Polyol metabolism. Proteins placed by automatic annotation (unreviewed entries).

Sub-pathway: sn-glycerol 3-phosphate from glycerol
Step 1 of 1: glycerol kinase (EC 2.7.1.30). Genes: glpK (GJ699_16705, A0A6I2KZL7)
  glycerol + ATP = sn-glycerol 3-phosphate + ADP + H(+) [RHEA:21644]
